Organism: Adonisia turfae CCMR0081. Proteins placed by automatic annotation (unreviewed entries).

Sub-pathway: D-ribose 5-phosphate from D-ribulose 5-phosphate (non-oxidative stage)
Step 1 of 1: ribose-5-phosphate isomerase (EC 5.3.1.6). Genes: rpiA (DXZ20_16410, A0A6M0RLW9)
  aldehydo-D-ribose 5-phosphate = D-ribulose 5-phosphate [RHEA:14657]

Sub-pathway: D-glyceraldehyde 3-phosphate and beta-D-fructose 6-phosphate from D-ribose 5-phosphate and D-xylulose 5-phosphate (non-oxidative stage)
Step 2 of 3: transaldolase (EC 2.2.1.2). Genes: tal (DXZ20_24120, A0A6M0RSH5), tal (DXZ20_31630, A0A6M0RV73)
  D-sedoheptulose 7-phosphate + D-glyceraldehyde 3-phosphate = D-erythrose 4-phosphate + beta-D-fructose 6-phosphate [RHEA:17053]

Sub-pathway: D-ribulose 5-phosphate from D-glucose 6-phosphate (oxidative stage)
Step 1 of 3: glucose-6-phosphate dehydrogenase (NADP(+)) (EC 1.1.1.49); glucose-6-phosphate dehydrogenase [NAD(P)(+)] (EC 1.1.1.363). Genes: zwf (DXZ20_31635, A0A6M0RVC4)
  D-glucose 6-phosphate + NADP(+) = 6-phospho-D-glucono-1,5-lactone + NADPH + H(+) [RHEA:15841]
Step 2 of 3: 6-phosphogluconolactonase (EC 3.1.1.31). Genes: pgl (DXZ20_08830, A0A6M0RIV9)
  6-phospho-D-glucono-1,5-lactone + H2O = 6-phospho-D-gluconate + H(+) [RHEA:12556]
Step 3 of 3: phosphogluconate dehydrogenase (NADP(+)-dependent, decarboxylating) (EC 1.1.1.44). Genes: DXZ20_22515 (A0A6M0RQ46)
  6-phospho-D-gluconate + NADP(+) = D-ribulose 5-phosphate + CO2 + NADPH [RHEA:10116]

Pathway: pentose phosphate pathway (carbohydrate degradation) in Adonisia turfae CCMR0081.
